Organism: Homo sapiens

Components:
SLC38A9 (Neutral amino acid transporter 9, UniProt Q8NBW4)
RRAGC (Ras-related GTP-binding protein C, UniProt Q9HB90)

hu.MAP: huMAP3_00620.1
Evidence: machine learning method evidence used in automatic assertion (ECO:0008004)

Complex: Predicted complex RRAGC-SLC38A9
Complex Portal accession: CPX-18315